Organism: Oropetium thomaeum
Source: MapMan bin assignment (PLAZA 5.0)

Genes assigned to this bin (2):
- Ot_Chr7_g10199
- Ot_Chr7_g16526

MapMan bin: RNA biosynthesis > transcriptional regulation > B3  transcription factor superfamily > transcription factor (LAV-VAL)
Identifier: 15.5.5.4
Parent bin: RNA biosynthesis > transcriptional regulation > B3  transcription factor superfamily
